DTTP biosynthesis in Amycolatopsis australiensis

Class: Pyrimidine metabolism. Proteins placed by automatic annotation (unreviewed entries).

Member: thymidylate synthase (EC 2.1.1.45). Genes: thyA (SAMN04489730_5991, A0A1K1SL84)
  dUMP + (6R)-5,10-methylene-5,6,7,8-tetrahydrofolate = 7,8-dihydrofolate + dTMP [RHEA:12104]
Member: thymidylate synthase (FAD) (EC 2.1.1.148). Genes: thyX (SAMN04489730_4109, A0A1K1RW98)
  dUMP + (6R)-5,10-methylene-5,6,7,8-tetrahydrofolate + NADPH + H(+) = dTMP + (6S)-5,6,7,8-tetrahydrofolate + NADP(+) [RHEA:29043]
